Organism: Candidatus Parcubacteria bacterium, genome GCA_025999335.1 (Other_Bacteria); 1 of 11 orthologous groups of one pathway present.

- HIS2, Histidinol phosphatase, PHP family (COG1387; EC 3.1.3.15): KatS3mg097_465 (BCX15573.1, 574 aa)
  L-histidinol phosphate + H2O = L-histidinol + phosphate
Not found in this genome: PrsA (COG0462), HisG (COG0040), HisI2 (COG0140), HisI1 (COG0139), HisA (COG0106), HisF (COG0107), HisH (COG0118), HisB2 (COG0131), HisB1/GmhB (COG0241), HisD (COG0141)

Pathway or system: Histidine biosynthesis.
